One subsystem of Gut microbiome atlas model msp_0631, a genome-scale metabolic model of unclassified Clostridiales 5 (metagenomic species pangenome msp_0631): 68 reactions.
The model file names no subsystems; reactions are grouped by the subsystem or pathway that their identifiers have in BiGG, VMH, KEGG or MetaCyc, so a group may be only a fragment of its pathway.

reaction | equation | compartment | EC | gene rule | PMID
ATP phosphohydrolase (protein-secreting) | H2O + ATP -> ADP + Phosphate + H+ | cytosol | 3.6.1.3, 3.6.1.5, 3.6.1.8, 3.6.1.15, 3.6.3.1, 3.6.3.2, 3.6.3.3, 3.6.3.4, 3.6.3.5, 3.6.3.6, 3.6.3.7, 3.6.3.8, 3.6.3.9, 3.6.3.10, 3.6.3.11, 3.6.3.12, 3.6.3.14, 3.6.3.15, 3.6.3.16, 3.6.3.17, 3.6.3.18, 3.6.3.19, 3.6.3.20, 3.6.3.21, 3.6.3.22, 3.6.3.23, 3.6.3.24, 3.6.3.25, 3.6.3.26, 3.6.3.27, 3.6.3.28, 3.6.3.29, 3.6.3.30, 3.6.3.31, 3.6.3.32, 3.6.3.33, 3.6.3.34, 3.6.3.35, 3.6.3.36, 3.6.3.37, 3.6.3.38, 3.6.3.39, 3.6.3.40, 3.6.3.41, 3.6.3.42, 3.6.3.43, 3.6.3.44, 3.6.3.46, 3.6.3.47, 3.6.3.48, 3.6.3.49, 3.6.3.50, 3.6.3.51, 3.6.3.52, 3.6.3.53, 3.6.4.1, 3.6.4.2, 3.6.4.3, 3.6.4.4, 3.6.4.5, 3.6.4.6, 3.6.4.7, 3.6.4.8, 3.6.4.9, 3.6.4.10, 3.6.4.11, 3.6.1.- | - | -
ATP pyrophosphate-lyase (cyclizing) | ATP -> PPi + cAMP | cytosol | 4.6.1.1 | - | -
ATP:AMP phosphotransferase | ATP + AMP <-> 2 ADP | cytosol | 2.7.4.3 | - | -
Urea amidohydrolase | H2O + 2 H+ + Urea -> CO2 + 2 NH3 | cytosol | 3.5.1.5 | - | -
ATP:carbamate phosphotransferase | ATP + CO2 + NH3 <-> ADP + H+ + Carbamoylphosphate | cytosol | 2.7.2.2 | - | -
AMP phosphoribohydrolase | H2O + AMP <-> ribose-5-phosphate + Adenine | cytosol | 3.2.2.4 | - | -
AMP:pyrophosphate phosphoribosyltransferase | PRPP + Adenine -> PPi + AMP | cytosol | 2.4.2.7, 2.4.2.8 | - | -
Adenine aminohydrolase | H2O + H+ + Adenine -> NH3 + HYXN | cytosol | 3.5.4.2 | - | -
IMP:pyrophosphate phosphoribosyltransferase | PRPP + HYXN -> PPi + IMP | cytosol | 2.4.2.8 | - | -
Inosine 5'-monophosphate phosphohydrolase | H2O + IMP -> Phosphate + H+ + Inosine | cytosol | 3.1.3.5, 3.1.3.5 | - | -
inosine:orthophosphate ribosyltransferase | Phosphate + H+ + Inosine <-> HYXN + Ribose 1-phosphate | cytosol | 2.4.2.1, 2.4.2.15 | - | -
Xanthine:NAD+ oxidoreductase | H2O + NAD + HYXN <-> NADH + H+ + XAN | cytosol | 1.17.1.4, 1.1.1.204 | - | -
xanthine:NAD+ oxidoreductase | H2O + NAD + XAN -> NADH + H+ + Urate | cytosol | 1.17.1.4, 1.1.1.204 | - | -
XMP:pyrophosphate phosphoribosyltransferase | PRPP + XAN -> PPi + XMP | cytosol | 2.4.2.22, 2.4.2.8 | - | -
IMP:NAD+ oxidoreductase | H2O + NAD + IMP <-> NADH + H+ + XMP | cytosol | 1.1.1.205 | - | -
Xanthosine-5'-phosphate:ammonia ligase (AMP-forming) | ATP + NH3 + XMP <-> PPi + AMP + H+ + GMP | cytosol | 6.3.4.1, 6.3.5.2 | - | -
ATP:(d)GMP phosphotransferase | ATP + GMP <-> ADP + GDP | cytosol | 2.7.4.8 | - | -
Guanosine 5'-monophosphate phosphohydrolase | H2O + GMP -> Phosphate + H+ + Guanosine | cytosol | 3.1.3.5, 3.1.3.5 | - | -
guanosine:orthophosphate ribosyltransferase | Phosphate + H+ + Guanosine <-> Guanine + Ribose 1-phosphate | cytosol | 2.4.2.1, 2.4.2.15 | - | -
GMP:pyrophosphate phosphoribosyltransferase | PRPP + Guanine -> PPi + GMP | cytosol | 2.4.2.7, 2.4.2.8, 2.4.2.22 | - | -
Guanine aminohydrolase | H2O + H+ + Guanine -> NH3 + XAN | cytosol | 3.5.4.3 | - | -
Xanthosine:orthophosphate ribosyltransferase | Phosphate + H+ + Xanthosine <-> XAN + Ribose 1-phosphate | cytosol | 2.4.2.1 | - | -
Adenosine:orthophosphate ribosyltransferase | Phosphate + H+ + Adenosine <-> Adenine + Ribose 1-phosphate | cytosol | 2.4.2.1 | - | -
Deoxyadenosine:orthophosphate ribosyltransferase | Phosphate + H+ + Deoxyadenosine <-> Adenine + deoxyribose-1-phosphate | cytosol | 2.4.2.1, 2.4.2.4 | - | -
Deoxyguanosine:orthophosphate ribosyltransferase | Phosphate + H+ + Deoxyguanosine <-> Guanine + deoxyribose-1-phosphate | cytosol | 2.4.2.1, 2.4.2.4 | - | -
Deoxyinosine:orthophosphate ribosyltransferase | Phosphate + H+ + Deoxyinosine <-> HYXN + deoxyribose-1-phosphate | cytosol | 2.4.2.1, 2.4.2.4 | - | -
Xanthosine-5'-phosphate:L-glutamine amido-ligase (AMP-forming) | H2O + ATP + L-Glutamine + XMP -> PPi + AMP + L-Glutamate + H+ + GMP | cytosol | 6.3.5.2 | - | -
Xanthosine 5'-phosphate phosphohydrolase | H2O + XMP -> Phosphate + H+ + Xanthosine | cytosol | 3.1.3.5, 3.1.3.5 | - | -
IMP 1,2-hydrolase (decyclizing) | H2O + IMP <-> FAICAR | cytosol | 3.5.4.10 | - | -
IMP:L-aspartate ligase (GDP-forming) | GTP + L-Aspartate + IMP <-> Phosphate + GDP + 2 H+ + Adenylosuccinate | cytosol | 6.3.4.4 | - | -
N6-(1,2-Dicarboxyethyl)AMP AMP-lyase | Adenylosuccinate <-> AMP + Fumarate | cytosol | 4.3.2.2 | - | -
1-(5'-Phosphoribosyl)-5-amino-4-(N-succinocarboxamide)-imidazole | SAICAR <-> Fumarate + AICAR | cytosol | 4.3.2.2 | - | -
10-Formyltetrahydrofolate:5'-phosphoribosyl-5-amino-4- | 10-Formyltetrahydrofolate + AICAR -> Tetrahydrofolate + FAICAR | cytosol | 2.1.2.3 | - | -
Adenosine 5'-monophosphate phosphohydrolase | H2O + AMP -> Phosphate + H+ + Adenosine | cytosol | 3.1.3.5, 3.1.3.5 | - | -
Guanosine 5'-triphosphate pyrophosphohydrolase | H2O + GTP -> PPi + GMP | cytosol | 3.6.1.8, 3.6.1.19 | - | -
ATP:GTP 3'-pyrophosphotransferase | ATP + GTP -> AMP + Guanosine 5'-triphosphate,3'-diphosphate | cytosol | 2.7.6.5 | - | -
GTP:pyruvate O2-phosphotransferase | GDP + Phosphoenolpyruvate -> Pyruvate + GTP | cytosol | 2.7.1.40 | - | -
GTP pyrophosphate-lyase (cyclizing) | GTP -> PPi + cGMP | cytosol | 4.6.1.1, 4.6.1.2 | - | -
Inosine 5'-triphosphate pyrophosphohydrolase | H2O + ITP -> PPi + IMP | cytosol | 3.6.1.8, 3.6.1.19 | - | -
ADPribose ribophosphohydrolase | H2O + ADPribose -> AMP + ribose-5-phosphate | cytosol | 3.6.1.13 | - | -
5-Phosphoribosylamine:pyrophosphate phosphoribosyltransferase | H2O + L-Glutamine + PRPP -> PPi + L-Glutamate + 5-Phosphoribosylamine | cytosol | 2.4.2.14 | - | -
5-Phospho-D-ribosylamine:glycine ligase (ADP-forming) | ATP + Glycine + 5-Phosphoribosylamine -> ADP + Phosphate + H+ + GAR | cytosol | 6.3.4.13 | - | -
10-Formyltetrahydrofolate:5'-phosphoribosylglycinamide | 10-Formyltetrahydrofolate + GAR -> H+ + Tetrahydrofolate + N-Formyl-GAR | cytosol | 2.1.2.2 | - | -
5'-Phosphoribosylformylglycinamide:L-glutamine amido-ligase | H2O + ATP + L-Glutamine + N-Formyl-GAR -> ADP + Phosphate + L-Glutamate + H+ + 5'-Phosphoribosylformylglycinamidine | cytosol | 6.3.5.3 | - | -
2-(Formamido)-N1-(5-phosphoribosyl)acetamidine cyclo-ligase | ATP + 5'-Phosphoribosylformylglycinamidine <-> ADP + Phosphate + H+ + AIR | cytosol | 6.3.3.1 | - | -
1-(5-Phospho-D-ribosyl)-5-amino-4-imidazolecarboxylate carboxy-lyase | H+ + 5'-Phosphoribosyl-4-carboxy-5-aminoimidazole <-> CO2 + AIR | cytosol | 4.1.1.21 | - | -
P1,P4-Bis(5'-nucleosyl)-tetraphosphate nucleotidohydrolase | H2O + GppppG -> GTP + GMP | cytosol | 3.6.1.17 | - | -
APS:ATP adenylyltransferase | ATP + APS -> Sulfate + H+ + AppppA | cytosol | 2.7.7.53 | - | -
ADP:ATP adenylyltransferase | Phosphate + H+ + AppppA -> ATP + ADP | cytosol | 2.7.7.53 | - | -
P1,P4-Bis(5'-adenosyl) tetraphosphate nucleotidohydrolase | H2O + AppppA -> ATP + AMP | cytosol | 3.6.1.17 | - | -
P1,P4-Bis(5'-nucleosyl)-tetraphosphate nucleotidohydrolase | H2O + XppppX -> XMP + XTP | cytosol | 3.6.1.17 | - | -
XTP pyrophosphohydrolase | H2O + XTP -> PPi + XMP | cytosol | 3.6.1.19 | - | -
2'-Deoxyinosine-5'-triphosphate pyrophosphohydrolase | H2O + dITP -> PPi + dIMP | cytosol | 3.6.1.19 | - | -
2',3'-Cyclic AMP 3'-nucleotidohydrolase | H2O + 2',3'-Cyclic AMP -> 3'-AMP | cytosol | 3.1.4.16 | - | -
3'-Adenosine monophosphate phosphohydrolase | H2O + 3'-AMP -> Phosphate + H+ + Adenosine | cytosol | 3.1.3.6 | - | -
1-(5-Phosphoribosyl)-5-amino-4-carboxyimidazole:L-aspartate ligase | ATP + L-Aspartate + 5'-Phosphoribosyl-4-carboxy-5-aminoimidazole -> ADP + Phosphate + 2 H+ + SAICAR | cytosol | 6.3.2.6 | - | -
2',3'-Cyclic GMP 3'-nucleotidohydrolase | H2O + 2',3'-Cyclic GMP -> Gp | cytosol | 3.1.4.16 | - | -
Guanosine 3'-phosphate phosphohydrolase | H2O + Gp -> Phosphate + H+ + Guanosine | cytosol | 3.1.3.6 | - | -
5-carboxyamino-1-(5-phospho-D-ribosyl)imidazole carboxymutase | 5'-Phosphoribosyl-4-carboxy-5-aminoimidazole -> H+ + 5-phosphoribosyl-5-carboxyaminoimidazole | cytosol | 5.4.99.18 | - | -
Ribonucleotide reductase: GDP | GDP + trdrd -> H2O + dGDP + trdox | cytosol | 1.17.4.1 | - | -
dATP:pyruvate O2-phosphotransferase | Phosphoenolpyruvate + dGDP -> Pyruvate + dGTP | cytosol | 2.7.1.40 | - | -
2'-Deoxyguanosine 5'-triphosphate pyrophosphohydrolase | H2O + dGTP -> PPi + dGMP | cytosol | 3.6.1.19 | - | -
2'-Deoxyguanosine 5'-monophosphate phosphohydrolase | H2O + dGMP -> Phosphate + H+ + Deoxyguanosine | cytosol | 3.1.3.5, 3.1.3.5 | - | -
dGTP triphosphohydrolase | H+ + Deoxyguanosine + Triphosphate -> H2O + dGTP | cytosol | 3.1.5.1 | - | -
ATP:(d)GMP phosphotransferase | ATP + dGMP <-> ADP + dGDP | cytosol | 2.7.4.12, 2.7.4.8 | - | -
Ribonucleotide reductase: GTP | GTP + trdrd -> H2O + dGTP + trdox | cytosol | 1.17.4.2 | - | -
(S)-Ureidoglycolate:NAD+ oxidoreductase | NADH + H+ + Oxalurate -> NAD + Ureidoglycolate | cytosol | 1.1.1.154 | - | -
(S)-Ureidoglycolate:NADP+ oxidoreductase | NADP + Ureidoglycolate <-> NADPH + H+ + Oxalurate | cytosol | 1.1.1.154 | - | -

Subsystem: Purine metabolism